MapMan bin: Cell cycle organisation > DNA replication > elongation > DNA-tracking platform > PCNA sliding clamp loader complex > component RFC3
Species: Quercus lobata
Database: MapMan bin assignment (PLAZA 5.0)
Identifier: 13.2.3.4.2.3
Parent bin: Cell cycle organisation > DNA replication > elongation > DNA-tracking platform > PCNA sliding clamp loader complex

Genes assigned to this bin (1):
- EMB2775 (ATPase family associated with various cellular activities (AAA))
